# Photosynthesis > photophosphorylation > photosystem I > assembly and maintenance > assembly factor (PYG7)

Organism: Triticum dicoccoides
Source: MapMan bin assignment (PLAZA 5.0)

Genes assigned to this bin (2):
- LOC119266629 (tetratricopeptide repeat domain-containing protein PYG7, chloroplastic-like)
- LOC119274293 (tetratricopeptide repeat domain-containing protein PYG7, chloroplastic-like)

Identifier: 1.1.4.3.5
Parent bin: Photosynthesis > photophosphorylation > photosystem I > assembly and maintenance
